L-methionine biosynthesis via de novo pathway in Ehrlichia ruminantium str. Welgevonden

Class: Amino-acid biosynthesis. Proteins placed by automatic annotation (unreviewed entries).

Sub-pathway: L-homoserine from L-aspartate
Step 1 of 3: aspartate kinase (EC 2.7.2.4). Genes: lysC (ERWE_CDS_08160, A0A0H3M045)
  L-aspartate + ATP = 4-phospho-L-aspartate + ADP [RHEA:23776]
Step 2 of 3: aspartate-semialdehyde dehydrogenase (EC 1.2.1.11). Genes: asd (ERWE_CDS_09510, A0A0H3M133)
  L-aspartate 4-semialdehyde + phosphate + NADP(+) = 4-phospho-L-aspartate + NADPH + H(+) [RHEA:24284]
